Pathway: Proteasome - Citrus sinensis (Valencia orange)
KEGG pathway cit03050
Organism: Citrus sinensis (Valencia orange) (Eukaryotes > Plants > Eudicots > Rue family)
Projected from a reference pathway through KEGG orthologs, so not all of it need apply to this organism.
Class: Genetic Information Processing > Folding, sorting and degradation

The proteasome is a protein-destroying apparatus involved in many essential cellular functions, such as regulation of cell cycle, cell differentiation, signal transduction pathways, antigen processing for appropriate immune responses, stress signaling, inflammatory responses, and apoptosis. It is capable of degrading a variety of cellular proteins in a rapid and timely fashion and most substrate proteins are modified by ubiquitin before their degradation by the proteasome. The proteasome is a large protein complex consisting of a proteolytic core called the 20S particle and ancillary factors that regulate its activity in various ways. The most common form is the 26S proteasome containing one 20S core particle and two 19S regulatory particles that enable the proteasome to degrade ubiquitinated proteins by an ATP-dependent mechanism. Another form is the immunoproteasome containing two 11S regulatory particles, PA28 alpha and PA28 beta, which are induced by interferon gamma under the conditions of intensified immune response. Other regulatory particles include PA28 gamma and PA200. Although PA28 gamma also belongs to a family of activators of the 20S proteasome, it is localized within the nucleus and forms a homoheptamer. PA28 gamma has been implicated in the regulation of cell cycle progression and apoptosis. PA200 has been identified as a large nuclear protein that stimulates proteasomal hydrolysis of peptides.

## Genes
102622301: probable 26S proteasome non-ATPase regulatory subunit 3 [K03033]
102608226: uncharacterized protein LOC102608226 [K06693]
102612587: 26S proteasome non-ATPase regulatory subunit 12 homolog A [K03035]
102607829: 26S proteasome non-ATPase regulatory subunit 11 homolog [K03036]
102621774: 26S proteasome non-ATPase regulatory subunit 6 homolog [K03037]
102616305: 26S proteasome non-ATPase regulatory subunit 7 homolog A [K03038]
102617648: 26S proteasome non-ATPase regulatory subunit 13 homolog B [K03039]
102620341: 26S proteasome non-ATPase regulatory subunit 14 homolog [K03030]
102624217: 26S proteasome non-ATPase regulatory subunit 8 homolog A [K03031]
102613664: protein DSS1 HOMOLOG ON CHROMOSOME V [K10881]
102626954: protein DSS1 HOMOLOG ON CHROMOSOME V-like [K10881]
102609685: 26S proteasome non-ATPase regulatory subunit 4 homolog isoform X1 [K03029]
102626734: 26S proteasome non-ATPase regulatory subunit 4 homolog [K03029]
102617825: 26S proteasome non-ATPase regulatory subunit 2 homolog A [K03028]
102615994: 26S proteasome non-ATPase regulatory subunit 1 homolog A [K03032]
102623545: 26S proteasome regulatory subunit RPN13 isoform X1 [K06691]
102616620: 26S proteasome regulatory subunit 7 [K03061]
102618498: 26S proteasome regulatory subunit 7 [K03061]
102622673: 26S proteasome regulatory subunit 4 homolog A [K03062]
102610684: 26S proteasome regulatory subunit 8 homolog A [K03066]
102626381: 26S proteasome regulatory subunit S10B homolog B [K03064]
102614810: 26S proteasome regulatory subunit 6A homolog [K03065]
102615113: 26S proteasome regulatory subunit 6A homolog [K03065]
102623670: 26S proteasome regulatory subunit 6B homolog [K03063]
102627147: proteasome activator subunit 4 [K06699]
102610983: proteasome subunit alpha type-6 [K02730; EC 3.4.25.1]
102619245: proteasome subunit alpha type-6 [K02730; EC 3.4.25.1]
102624022: proteasome subunit alpha type-2-A [K02726; EC 3.4.25.1]
102616176: proteasome subunit alpha type-4 [K02728; EC 3.4.25.1]
102607975: proteasome subunit alpha type-7 [K02731; EC 3.4.25.1]
102628944: proteasome subunit alpha type-7 [K02731; EC 3.4.25.1]
102620751: proteasome subunit alpha type-5 [K02729; EC 3.4.25.1]
102617944: proteasome subunit alpha type-1-B [K02725; EC 3.4.25.1]
102612378: proteasome subunit alpha type-3 [K02727; EC 3.4.25.1]
102621207: proteasome subunit beta type-6 [K02738; EC 3.4.25.1]
102606721: proteasome subunit beta type-7-B [K02739; EC 3.4.25.1]
102624622: proteasome subunit beta type-7-A isoform X1 [K02739; EC 3.4.25.1]
102614137: proteasome subunit beta type-3-A [K02735; EC 3.4.25.1]
102616535: proteasome subunit beta type-2-A [K02734; EC 3.4.25.1]
102624332: proteasome subunit beta type-5-like [K02737; EC 3.4.25.1]
102621086: proteasome subunit beta type-1 isoform X1 [K02732; EC 3.4.25.1]
102626953: proteasome subunit beta type-1 [K02732; EC 3.4.25.1]
102615949: proteasome subunit beta type-4 [K02736; EC 3.4.25.1]
102608880: probable proteasome inhibitor [K06700]
102620170: probable proteasome inhibitor [K06700]
102624041: cyclin-B1-2 [K11599]
